# beta-Alanine metabolism - Subtercola sp. PAMC28395
KEGG pathway subt00410
Organism: Subtercola sp. PAMC28395 (Prokaryotes > Bacteria > Actinomycetota > Subtercola)
Projected from a reference pathway through KEGG orthologs, so not all of it need apply to this organism.
Class: Metabolism > Metabolism of other amino acids

## Reactions
Propanoyl-CoA <=> Propenoyl-CoA. Propanoyl-CoA + Oxygen <=> Propenoyl-CoA + Hydrogen peroxide (R12356, EC 1.3.3.6). Catalysed by acyl-CoA oxidase: KPL76_02285.
3-Oxopropanoate => Acetyl-CoA. 3-Oxopropanoate + CoA + NAD+ <=> Acetyl-CoA + CO2 + NADH + H+ (R00705, EC 1.2.1.18, 1.2.1.27). Catalysed by malonate-semialdehyde dehydrogenase (acetylating) / methylmalonate-semialdehyde dehydrogenase: KPL76_01640, KPL76_13715.
3-Oxopropanoate => Acetyl-CoA. 3-Oxopropanoate + CoA + NADP+ <=> Acetyl-CoA + CO2 + NADPH + H+ (R00706, EC 1.2.1.18). Catalysed by malonate-semialdehyde dehydrogenase (acetylating) / methylmalonate-semialdehyde dehydrogenase: KPL76_01640, KPL76_13715.
beta-Alanine <=> 3-Oxopropanoate. beta-Alanine + 2-Oxoglutarate <=> 3-Oxopropanoate + L-Glutamate (R00908, EC 2.6.1.19, 2.6.1.55). Catalysed by 4-aminobutyrate aminotransferase / (S)-3-amino-2-methylpropionate transaminase / 5-aminovalerate transaminase: KPL76_02215, gabT (KPL76_12620); taurine---2-oxoglutarate transaminase: KPL76_08130.
beta-Alanine => Pantothenate. ATP + (R)-Pantoate + beta-Alanine <=> AMP + Diphosphate + Pantothenate (R02473, EC 6.3.2.1). Catalysed by pantoate--beta-alanine ligase: panC (KPL76_01805).
L-Aspartate => beta-Alanine. L-Aspartate <=> beta-Alanine + CO2 (R00489, EC 4.1.1.15). Catalysed by glutamate decarboxylase: KPL76_02135, KPL76_03570.
5,6-Dihydrouracil <=> 3-Ureidopropionate. 5,6-Dihydrouracil + H2O <=> 3-Ureidopropionate (R02269, EC 3.5.2.2). Catalysed by dihydropyrimidinase: hydA (KPL76_08100).
3-Ureidopropionate <=> beta-Alanine. 3-Ureidopropionate + H2O <=> beta-Alanine + CO2 + Ammonia (R00905, EC 3.5.1.6). Catalysed by beta-ureidopropionase: KPL76_08095.
3-Aminopropanal => beta-Alanine. 3-Aminopropanal + NAD+ + H2O <=> beta-Alanine + NADH + H+ (R00904, EC 1.2.1.3). Catalysed by aldehyde dehydrogenase (NAD+): KPL76_03440, KPL76_07740, KPL76_12355.
4-Aminobutyraldehyde => 4-Aminobutanoate. 4-Aminobutyraldehyde + NAD+ + H2O <=> 4-Aminobutanoate + NADH + H+ (R02549, EC 1.2.1.3). Catalysed by aldehyde dehydrogenase (NAD+): KPL76_03440, KPL76_07740, KPL76_12355.
1,3-Diaminopropane => 3-Aminopropanal. 1,3-Diaminopropane + Oxygen + H2O <=> 3-Aminopropanal + Ammonia + Hydrogen peroxide (R03139, EC 1.4.3.21). Catalysed by primary-amine oxidase: KPL76_09305.

## Compounds on the reference map, across all species
Acetyl-CoA; L-Aspartate; Malonyl-CoA; beta-Alanine; Propanoyl-CoA; Uracil; L-Histidine; 3-Oxopropanoate; Spermidine; 4-Aminobutanoate; Malonate; Carnosine; 5,6-Dihydrouracil; 4-Aminobutyraldehyde; Spermine; Propynoate; Pantothenate; Propenoyl-CoA; 1,3-Diaminopropane; 3-Hydroxypropanoate; N-Acetyl-beta-alanine; beta-Alanyl-N(pi)-methyl-L-histidine; beta-Alanyl-CoA; 3-Ureidopropionate; D-4'-Phosphopantothenate; Quinolinate; beta-Alanyl-L-arginine; beta-Alanyl-L-lysine; 3-Aminopropanal; 3-Hydroxypropionyl-CoA; beta-Nitropropanoate; 3-Aminopropiononitrile

## Related pathways
Fatty acid biosynthesis; Pyrimidine metabolism; Alanine, aspartate and glutamate metabolism; Arginine and proline metabolism; Cyanoamino acid metabolism; Propanoate metabolism; Pantothenate and CoA biosynthesis
